MapMan bin: External stimuli response > light > UV-B light > regulatory protein (RUP)
Species: Olea europaea
Database: MapMan bin assignment (PLAZA 5.0)
Identifier: 26.1.3.3
Parent bin: External stimuli response > light > UV-B light

Genes assigned to this bin (1):
- Oeu062752.1
